Propanoate metabolism - Paraburkholderia tropica
KEGG pathway ptro00640
Organism: Paraburkholderia tropica (Prokaryotes > Bacteria > Betaproteobacteria > Paraburkholderia)
Derived from the reference map by orthology, which does not show that the pathway is active here.
Class: Metabolism > Carbohydrate metabolism

Methylcitrate cycle (module M00982, complete in this genome):
1) Oxaloacetate + Propanoyl-CoA <=> 2-Methylcitrate. 2-Methylcitrate + CoA <=> Propanoyl-CoA + Oxaloacetate + H2O (R00931, EC 2.3.3.5). Catalysed by 2-methylcitrate synthase: prpC (G5S35_18660).
2) 2-Methylcitrate => 2-Methyl-trans-aconitate. 2-Methylcitrate <=> 2-Methyl-trans-aconitate + H2O (R11263, EC 4.2.1.117). Catalysed by 2-methylcitrate dehydratase (2-methyl-trans-aconitate forming): acnD (G5S35_18665).
3) 2-Methyl-trans-aconitate <=> (Z)-But-2-ene-1,2,3-tricarboxylate (R11264, EC 5.3.3.-). Catalysed by 2-methylaconitate isomerase: prpF (G5S35_18670).
Alternative to steps 2-3: 2-Methylcitrate => (Z)-But-2-ene-1,2,3-tricarboxylate. 2-Methylcitrate <=> (Z)-But-2-ene-1,2,3-tricarboxylate + H2O (R04424, EC 4.2.1.79). Catalysed by 2-methylcitrate dehydratase: G5S35_21935.
4) (Z)-But-2-ene-1,2,3-tricarboxylate <=> (2S,3R)-3-Hydroxybutane-1,2,3-tricarboxylate. (2S,3R)-3-Hydroxybutane-1,2,3-tricarboxylate <=> (Z)-But-2-ene-1,2,3-tricarboxylate + H2O (R04425, EC 4.2.1.99). Catalysed by aconitate hydratase A / 2-methylisocitrate dehydratase: acnA (G5S35_21930).
5) (2S,3R)-3-Hydroxybutane-1,2,3-tricarboxylate <=> Succinate. (2S,3R)-3-Hydroxybutane-1,2,3-tricarboxylate <=> Pyruvate + Succinate (R00409, EC 4.1.3.30). Catalysed by isocitrate/methylisocitrate lyase: aceA (G5S35_06340), G5S35_16575; methylisocitrate lyase: prpB (G5S35_18655).
6) Succinate => Fumarate. Quinone + Succinate <=> Hydroquinone + Fumarate (R02164, EC 1.3.5.1). Catalysed by succinate dehydrogenase flavoprotein subunit: G5S35_21970, G5S35_23990; succinate dehydrogenase iron-sulfur subunit: G5S35_21975, G5S35_23995; succinate dehydrogenase cytochrome b subunit: sdhC (G5S35_21960), sdhC (G5S35_23980); succinate dehydrogenase membrane anchor subunit: sdhD (G5S35_21965), sdhD (G5S35_23985).
7) Fumarate => (S)-Malate. (S)-Malate <=> Fumarate + H2O (R01082, EC 4.2.1.2). Catalysed by fumarate hydratase, class I: G5S35_09450; fumarate hydratase, class II: fumC (G5S35_10190).
8) (S)-Malate => Oxaloacetate. (S)-Malate + NAD+ <=> Oxaloacetate + NADH + H+ (R00342, EC 1.1.1.37). Catalysed by malate dehydrogenase: G5S35_21950. Alternatively: (S)-Malate + Quinone <=> Oxaloacetate + Hydroquinone (R00361, EC 1.1.5.4). Catalysed by malate dehydrogenase (quinone): mqo (G5S35_23970).

Further reactions:
Propenoyl-CoA <=> 3-Hydroxypropionyl-CoA. 3-Hydroxypropionyl-CoA <=> Propenoyl-CoA + H2O (R03045, EC 4.2.1.17). Catalysed by enoyl-CoA hydratase: G5S35_12715.
3-Oxopropanoate => Acetyl-CoA. 3-Oxopropanoate + CoA + NAD+ <=> Acetyl-CoA + CO2 + NADH + H+ (R00705, EC 1.2.1.18, 1.2.1.27). Catalysed by malonate-semialdehyde dehydrogenase (acetylating) / methylmalonate-semialdehyde dehydrogenase: G5S35_14525, G5S35_17250, G5S35_27415.
3-Oxopropanoate => Acetyl-CoA. 3-Oxopropanoate + CoA + NADP+ <=> Acetyl-CoA + CO2 + NADPH + H+ (R00706, EC 1.2.1.18). Catalysed by malonate-semialdehyde dehydrogenase (acetylating) / methylmalonate-semialdehyde dehydrogenase: G5S35_14525, G5S35_17250, G5S35_27415.
(R)-Methylmalonyl-CoA <=> Succinyl-CoA (R00833, EC 5.4.99.2). Catalysed by methylmalonyl-CoA mutase: scpA (G5S35_33230).
Propanoyl-CoA <=> Propionyladenylate. Propionyladenylate + CoA <=> AMP + Propanoyl-CoA (R00926, EC 6.2.1.1, 6.2.1.17). Catalysed by acetyl-CoA synthetase: acs (G5S35_09435), G5S35_19650; propionyl-CoA synthetase: G5S35_05265.
Propionyladenylate <=> Propanoate. ATP + Propanoate <=> Diphosphate + Propionyladenylate (R01354, EC 6.2.1.1, 6.2.1.17). Catalysed by acetyl-CoA synthetase: acs, G5S35_19650; propionyl-CoA synthetase: G5S35_05265.
Propanoate <=> Propanoyl-CoA. ATP + Propanoate + CoA <=> ADP + Orthophosphate + Propanoyl-CoA (R00920, EC 6.2.1.13). Catalysed by acetate---CoA ligase (ADP-forming): G5S35_23655.
Propanoyl phosphate <=> Propanoyl-CoA. Propanoyl-CoA + Orthophosphate <=> Propanoyl phosphate + CoA (R00921, EC 2.3.1.8). Catalysed by phosphate acetyltransferase: G5S35_00795.
Enzyme N6-(dihydrolipoyl)lysine => Enzyme N6-(lipoyl)lysine. Enzyme N6-(dihydrolipoyl)lysine + NAD+ <=> Enzyme N6-(lipoyl)lysine + NADH + H+ (R07618, EC 1.8.1.4). Catalysed by dihydrolipoyl dehydrogenase: lpdA (G5S35_05805), lpdA (G5S35_08745).
Propanoate <=> Propanoyl phosphate. ATP + Propanoate <=> ADP + Propanoyl phosphate (R01353, EC 2.7.2.1). Catalysed by acetate kinase: G5S35_00790.
Propenoyl-CoA => Propanoyl-CoA. Propanoyl-CoA + NADP+ <=> Propenoyl-CoA + NADPH + H+ (R00919, EC 1.3.1.-). Catalysed by acrylyl-CoA reductase (NADPH): G5S35_35310.
3-Oxopropanoate <=> beta-Alanine. L-Alanine + 3-Oxopropanoate <=> Pyruvate + beta-Alanine (R00907, EC 2.6.1.18). Catalysed by beta-alanine--pyruvate transaminase: G5S35_16260, G5S35_28400.
beta-Alanine <=> 3-Oxopropanoate. beta-Alanine + 2-Oxoglutarate <=> 3-Oxopropanoate + L-Glutamate (R00908, EC 2.6.1.19). Catalysed by 4-aminobutyrate aminotransferase: gabT (G5S35_20060); 4-aminobutyrate aminotransferase / (S)-3-amino-2-methylpropionate transaminase / 5-aminovalerate transaminase: gabT (G5S35_29005), gabT (G5S35_37545).
Acetyl-CoA => Malonyl-CoA. ATP + Acetyl-CoA + HCO3- <=> ADP + Orthophosphate + Malonyl-CoA (R00742, EC 6.4.1.2). Catalysed by acetyl-CoA carboxylase, biotin carboxylase subunit: accC (G5S35_12400), G5S35_32700; acetyl-CoA carboxylase carboxyl transferase subunit alpha: G5S35_06205; acetyl-CoA carboxylase carboxyl transferase subunit beta: G5S35_22085; acetyl-CoA carboxylase biotin carboxyl carrier protein: G5S35_12395, G5S35_32695.
(S)-Methylmalonate semialdehyde => Propanoyl-CoA. (S)-Methylmalonate semialdehyde + CoA + NAD+ <=> Propanoyl-CoA + CO2 + NADH + H+ (R00935, EC 1.2.1.27). Catalysed by malonate-semialdehyde dehydrogenase (acetylating) / methylmalonate-semialdehyde dehydrogenase: G5S35_14525, G5S35_17250, G5S35_27415.
Succinate <=> Succinyl-CoA. ATP + Succinate + CoA <=> ADP + Orthophosphate + Succinyl-CoA (R00405, EC 6.2.1.5). Catalysed by succinyl-CoA synthetase alpha subunit: sucD (G5S35_11930); succinyl-CoA synthetase beta subunit: sucC (G5S35_11935).
2-Hydroxybutanoic acid <=> 2-Oxobutanoate. 2-Hydroxybutanoic acid + NAD+ <=> 2-Oxobutanoate + NADH + H+ (R01000, EC 1.1.1.27). Catalysed by L-lactate dehydrogenase: G5S35_18435.
Glycerone phosphate => Methylglyoxal. Glycerone phosphate <=> Methylglyoxal + Orthophosphate (R01016, EC 4.2.3.3). Catalysed by methylglyoxal synthase: G5S35_04590.
Hydroxyacetone => Propane-1,2-diol. Propane-1,2-diol + NAD+ <=> Hydroxyacetone + NADH + H+ (R10717, EC 1.1.1.6). Catalysed by glycerol dehydrogenase: G5S35_25275, G5S35_34215.
(S)-Lactaldehyde <=> Methylglyoxal. (S)-Lactaldehyde + NAD+ <=> Methylglyoxal + NADH + H+ (R10715, EC 1.1.1.6). Catalysed by glycerol dehydrogenase: G5S35_25275, G5S35_34215.

Compounds on the reference map, across all species:
Acetyl-CoA; Oxaloacetate; Succinate; Thiamin diphosphate; Malonyl-CoA; Succinyl-CoA; beta-Alanine; Propanoyl-CoA; 2-Oxobutanoate; Glycerone phosphate; Propanoate; (S)-Lactate; 3-Oxopropanoate; (S)-Lactaldehyde; Propanal; Acrylic acid; Methylglyoxal; Propane-1,2-diol; (S)-Methylmalonyl-CoA; Propynoate; Lactoyl-CoA; Propenoyl-CoA; 3-Hydroxypropanoate; (R)-Methylmalonyl-CoA; Methylmalonate; 2-Methylcitrate; beta-Alanyl-CoA; Propanoyl phosphate; (Z)-But-2-ene-1,2,3-tricarboxylate; (2S,3R)-3-Hydroxybutane-1,2,3-tricarboxylate; Hydroxyacetone; 3-Hydroxypropionyl-CoA; Propane-1-ol; Propionyladenylate; 2-Hydroxybutanoic acid; 3-Oxopropionyl-CoA; (S)-Methylmalonate semialdehyde; Enzyme N6-(lipoyl)lysine; Enzyme N6-(dihydrolipoyl)lysine; 2-(alpha-Hydroxypropyl)thiamine diphosphate; Enzyme N6-(S-propyldihydrolipoyl)lysine; 2-Methyl-trans-aconitate

Modules complete in this genome:
Methylcitrate cycle (M00982)

Related pathways:
Glycolysis / Gluconeogenesis; Citrate cycle (TCA cycle); Glycine, serine and threonine metabolism; Cysteine and methionine metabolism; Valine, leucine and isoleucine degradation; beta-Alanine metabolism; Pyruvate metabolism; C5-Branched dibasic acid metabolism; Pantothenate and CoA biosynthesis
